DNA replication in Tichowtungia aerotolerans

Class: Genetic information processing. Proteins placed by automatic annotation (unreviewed entries).

Member: ribonucleoside-diphosphate reductase (EC 1.17.4.1). Genes: GT409_11400 (A0A6P1M819), GT409_11405 (A0A6P1MD83)
  a 2'-deoxyribonucleoside 5'-diphosphate + [thioredoxin]-disulfide + H2O = a ribonucleoside 5'-diphosphate + [thioredoxin]-dithiol [RHEA:23252]
